Microtubule cytoskeleton regulation
Organism: Equus caballus. WikiPathways WP2038.
This pathway was inferred from Homo sapiens pathway WP2038.gpml (WP2038_r137713) with a 85.0% conversion rate.
Classified as: cell-extracellular matrix signaling pathway

Microtubules (MTs) are essential for vesicle transport, cellular polarity and the segregation of chromosomes during mitosis. 
MTs are dynamic, undergoing assembly and depolymerization (primarily at the "plus end") by processes actively regulated by signaling pathways. The tubulin dimers that constitute MTs (depicted in green) are bound and sequestered by stathmin (STMN1), enhancing MT dynamics by increasing rapid depolymerization (a.k.a., "MT catastrophe"). 

MT dynamics are also enhanced by collapsin response mediator protein (CRMP2), which increases MT growth by promoting the addition of tubulin dimers onto microtubule plus ends. Other proteins that associate with assembled MTs include those that stabilize MTs (e.g. tau or MAPT), those that promote assembly (e.g., XMAP215), and those that maintain MTs in a dynamic state (e.g., MAP1B). Complexes between the adenomateous polyposis coli (APC) protein and plus end binding proteins (e.g., EB1) stabilize MTs by increasing the duration of the MT elongation phase. MT instability is promoted by several nonmotile kinesins from the kinesin-13 family, e.g., the mitotic centromere associated kinesin, MCAK, by accelerating the transition to catastrophe by weakening the lateral interactions between the protofilaments.

Upstream from these processes, major signaling pathways act to regulate MT dynamics, e.g., those converging on GSK3B, a kinase which targets tau and CRMP2.

Reference: https://www.cellsignal.com/contents/science-pathway-research-cytoskeletal/regulation-of-microtubule-dynamics-signaling-pathway/pathways-micro

Proteins on this pathway have targeted assays available via the CPTAC Assay Portal

How the pathway is wired (the order is not curated; it follows the arrows of the diagram):
1. Neurotrophins modifies (NTRK1, NTRK2, NTRK3)
2. (NTRK1, NTRK2, NTRK3) -> PI3K
3. PI3K -> PIP3
4. PIP3 -> AKT1
5. AKT1 -| GSK3B
6. GSK3B -| MAPT
7. GSK3B -| DPYSL2
8. MAPT -> MT stability
9. DPYSL2 -> MAP1B
10. DPYSL2 -| MAPRE1
11. DPYSL2 -> MT polymerization
12. MAP1B -> MAP1B (dashed line)
13. MAP1B -> CLIP1
14. CLIP1 -> Microtubule (dashed line)
15. Microtubule -> CLIP1 (dashed line)
16. GNAQ -> DVL1
17. DVL1 -| GSK3B
18. EPHB2 -> MAPKAPK2
19. MAPKAPK2 -| GSK3B
20. SPRED1 -| TESK
21. TESK -| TAOK1
22. TESK -| CFL2
23. TAOK1 -> MARK1
24. MARK1 -| MAPT
25. CDC42 (LOC100051322) -> PARD6A
26. ROCK1 -> PTEN
27. PTEN -| PIP3
28. (PRKCA, PARD6A, F2RL2) -| MARK2
29. MARK2 -| MAPT
30. RAC1 -> F2RL2
31. LIMK1 -| CFL2
32. LIMK1 -| TPPP
33. TPPP -> MT stability
34. PIP3 -> PHLDB2
35. PHLDB2 -> MT stability
36. RHO -> DIAPH1
37. DIAPH1 -> DIAPH1 (dashed line)
38. PRKACA -| STMN1
39. STMN1 -> MT catastrophe
40. PAK1 -| STMN1
41. ICIS -> KIF2C
42. KIF2C -> +/- end destabilizing
43. CDK1 -| KIF2C
44. (MAPRE1, APC, DIAPH1) -> MT stability
45. EPHB2 -| STMN1
46. CAMK4 -| STMN1
47. XMAP215 -> + end growth promoting
48. STAT3 -| STMN1
49. AURKB -| STMN1
50. AURKB -| KIF2C
51. CLASP1 -> MT stability
52. CLIP1 -> CLIP1 (dashed line)
53. CLIP1 -> Delivery to MT plus ends (dashed line)
54. Delivery to MT plus ends -> SRC
55. Delivery to MT plus ends -> ABL1
56. SRC -> TIAM1
57. TIAM1 -> RAC1
58. ABL1 -> TRIO
59. TRIO -> RHO
60. TRIO -> RAC1
61. (RhoGEF, RHO) -> RHO
62. RHO -> Focal adhesion
63. GNAQ -> "Dynamic microtubules"
64. "Dynamic microtubules" -| RHO
65. "Dynamic microtubules" -> Focal adhesion

Also drawn, without a connecting line: CLIP1; PTPRA; MAPRE1; CLASP1; APC

Members (47): RHO, MAPT, PHLDB2, TPPP, LIMK1, MAPKAPK2, DVL1, PRKCA, PARD6A, TAOK1, SPRED1, ROCK1, RAC1, MARK1, CFL2, GSK3B, MARK2, F2RL2, PTEN, AKT1, EPHB2, LOC100051322, GNAQ, WNT3A, PTPRA, STAT3, STMN1, PAK1, PRKACA, AURKB, CAMK4, CDK1, KIF2C, ABL1, TRIO, TIAM1, SRC, CLASP1, CLIP1, MAP1B, DPYSL2, MAPRE1, APC, DIAPH1, NTRK1, NTRK2, NTRK3

Compounds: PIP3

Diagram labels: Plus end proteins; Minus end; Plus end
References:
- Anitei M et al. (2011) Bridging membrane and cytoskeleton dynamics in the secretory and endocytic pathways. Nat Cell Biol. PMID 22193159
- Etienne-Manneville S (2010) From signaling pathways to microtubule dynamics: the key players. Curr Opin Cell Biol. PMID 20031384